Cholesterol biosynthesis in Bucorvus abyssinicus

Class: Steroid biosynthesis. Proteins placed by automatic annotation (unreviewed entries).

Member: diphosphomevalonate decarboxylase (EC 4.1.1.33). Genes: Mvd (BUCABY_R09527, A0A7K4YAY8)
  (R)-5-diphosphomevalonate + ATP = isopentenyl diphosphate + ADP + CO2 + phosphate [RHEA:23732]
Member: 7-dehydrocholesterol reductase (EC 1.3.1.21). Genes: Dhcr7 (BUCABY_R13825, A0A7K4Y602)
  cholesterol + NADP(+) = 7-dehydrocholesterol + NADPH + H(+) [RHEA:23984]
  7-dehydrodesmosterol + NADPH + H(+) = desmosterol + NADP(+) [RHEA:46740]
Member: Delta(14)-sterol reductase (EC 1.3.1.70). Genes: Lbr (BUCABY_R03471, A0A7K4Y5N6)
  5alpha-cholest-8,14-dien-3beta-ol + NADPH + H(+) = 5alpha-cholest-8-en-3beta-ol + NADP(+) [RHEA:46456]
  4,4-dimethyl-8,14-cholestadien-3beta-ol + NADPH + H(+) = 4,4-dimethyl-5alpha-cholest-8-en-3beta-ol + NADP(+) [RHEA:46812]
  4,4-dimethyl-5alpha-cholesta-8,24-dien-3beta-ol + NADP(+) = 4,4-dimethyl-5alpha-cholesta-8,14,24-trien-3beta-ol + NADPH + H(+) [RHEA:18561]
